Organism: Planococcus versutus. Proteins placed by automatic annotation (unreviewed entries).

Sub-pathway: menaquinol from 1,4-dihydroxy-2-naphthoate
Step 1 of 2: 1,4-dihydroxy-2-naphthoate polyprenyltransferase (EC 2.5.1.74). Genes: menA (I858_001960, A0A1B1RY19)
  an all-trans-polyprenyl diphosphate + 1,4-dihydroxy-2-naphthoate + H(+) = a 2-demethylmenaquinol + CO2 + diphosphate [RHEA:26478]
Step 2 of 2: demethylmenaquinone methyltransferase (EC 2.1.1.163). Genes: menG (I858_013960, A0A1B1S4J0)
  a 2-demethylmenaquinol + S-adenosyl-L-methionine = a menaquinol + S-adenosyl-L-homocysteine + H(+) [RHEA:42640]

Not placed at a step:
Member: o-succinylbenzoate--CoA ligase (EC 6.2.1.26). Genes: menE (I858_001935, A0A1B1RY33)
  2-succinylbenzoate + ATP + CoA = 2-succinylbenzoyl-CoA + AMP + diphosphate [RHEA:17009]
Member: 2-succinyl-5-enolpyruvyl-6-hydroxy-3-cyclohexene-1-carboxylic-acid synthase (EC 2.2.1.9). Genes: menD (I858_001950, A0A1B1RY44)
  isochorismate + 2-oxoglutarate + H(+) = 5-enolpyruvoyl-6-hydroxy-2-succinyl-cyclohex-3-ene-1-carboxylate + CO2 [RHEA:25593]
Member: 2-succinyl-6-hydroxy-2,4-cyclohexadiene-1-carboxylate synthase (EC 4.2.99.20). Genes: menH (I858_001945, A0A1B1RY22)
  5-enolpyruvoyl-6-hydroxy-2-succinyl-cyclohex-3-ene-1-carboxylate = (1R,6R)-6-hydroxy-2-succinyl-cyclohexa-2,4-diene-1-carboxylate + pyruvate [RHEA:25597]
Member: 1,4-dihydroxy-2-naphthoyl-CoA synthase (EC 4.1.3.36). Genes: menB (I858_001940, A0A1B1RY36)
  2-succinylbenzoyl-CoA + H(+) = 1,4-dihydroxy-2-naphthoyl-CoA + H2O [RHEA:26562]
Other members. Genes: I858_001930 (A0A1B1RY10)

Pathway: menaquinone biosynthesis (quinol/quinone metabolism) in Planococcus versutus.
